Organism: Pan troglodytes

Receptors in cell-cell communication lists:
- [this ligand] (Protocadherin gamma-A4): listed by ConnectomeDB2025; inferred from the human pair; PMID 25171406

Ligand: PCDHGA4
Protein name: Protocadherin gamma-A4